A KEGG organism pathway
Organism: Leptotrichia mesophila (Prokaryotes > Bacteria > Fusobacteriota > Leptotrichia)
Genes are placed on KEGG's reference pathway by orthology. The organism may not use every step.
Only part of this genome's gene assignments is listed here.

Genes
* lacD (AB8B23_09545): tagatose 1,6-diphosphate aldolase [K01635; EC 4.1.2.40]
* AB8B23_01285: ABC transporter substrate-binding protein [K01999]
* secA (AB8B23_07660): preprotein translocase subunit SecA [K03070; EC 7.4.2.8]
* secE (AB8B23_01955): preprotein translocase subunit SecE [K03073]
* secG (AB8B23_02985): preprotein translocase subunit SecG [K03075]
* secY (AB8B23_00725): preprotein translocase subunit SecY [K03076]
* ffh (AB8B23_11185): signal recognition particle subunit SRP54 [K03106; EC 3.6.5.4]
* ftsY (AB8B23_10460): fused signal recognition particle receptor [K03110]
* yajC (AB8B23_10760): preprotein translocase subunit YajC [K03210]
* ribD (AB8B23_08810): diaminohydroxyphosphoribosylaminopyrimidine deaminase / 5-amino-6-(5-phosphoribosylamino)uracil reductase [K11752; EC 3.5.4.26, 1.1.1.193]
* AB8B23_11085: peptide ABC transporter substrate-binding protein [K15580]

Name of this pathway: Quorum sensing - Leptotrichia mesophila
KEGG pathway lmes02024
Class: Cellular Processes > Cellular community - prokaryotes
